Organism: Cucumis sativus
Source: MapMan bin assignment (MapMan store resource 536)

Genes assigned to this bin (1):
- csav3_2g009350

MapMan bin: DNA damage response > nucleotide excision repair (NER) > multi-functional TFIIh complex > core module > subunit TFB4
Identifier: 14.6.3.2.6
Parent bin: DNA damage response > nucleotide excision repair (NER) > multi-functional TFIIh complex > core module
